A KEGG organism pathway
Organism: Akkermansia glycaniphila (Prokaryotes > Bacteria > Verrucomicrobiota > Akkermansia)
Projected from a reference pathway through KEGG orthologs, so not all of it need apply to this organism.

[Reaction sequence 1]
Step 1: Sulfate <=> Adenylyl sulfate. ATP + Sulfate <=> Diphosphate + Adenylyl sulfate (R00529, EC 2.7.7.4). Catalysed by bifunctional enzyme CysN/CysC: PYTT_2334; sulfate adenylyltransferase subunit 2: PYTT_2335.
Step 2: Adenylyl sulfate => 3'-Phosphoadenylyl sulfate. ATP + Adenylyl sulfate <=> ADP + 3'-Phosphoadenylyl sulfate (R00509, EC 2.7.1.25). Catalysed by bifunctional enzyme CysN/CysC: PYTT_2334.
Step 3: 3'-Phosphoadenylyl sulfate => Sulfite. Thioredoxin + 3'-Phosphoadenylyl sulfate <=> Thioredoxin disulfide + Sulfite + Adenosine 3',5'-bisphosphate (R02021, EC 1.8.4.8). Catalysed by phosphoadenosine phosphosulfate reductase: PYTT_2336.
Step 4: Sulfite <=> Hydrogen sulfide. Hydrogen sulfide + 3 NADP+ + 3 H2O <=> Sulfite + 3 NADPH + 3 H+ (R00858, EC 1.8.1.2). Catalysed by sulfite reductase (NADPH) flavoprotein alpha-component: PYTT_0685; sulfite reductase (NADPH) hemoprotein beta-component: PYTT_2259, PYTT_1488.

[Reaction sequence 2]
Step 1: L-Serine => O-Acetyl-L-serine. L-Serine + Acetyl-CoA <=> O-Acetyl-L-serine + CoA (R00586, EC 2.3.1.30). Catalysed by serine O-acetyltransferase: PYTT_1151.
Step 2: O-Acetyl-L-serine + Hydrogen sulfide => L-Cysteine. O-Acetyl-L-serine + Hydrogen sulfide <=> L-Cysteine + Acetate (R00897, EC 2.5.1.47). Catalysed by cysteine synthase: PYTT_1404.

[Further reactions]
3'-Phosphoadenylyl sulfate => Adenylyl sulfate. 3'-Phosphoadenylyl sulfate + H2O <=> Adenylyl sulfate + Orthophosphate (R00508, EC 3.1.3.7). Catalysed by bifunctional oligoribonuclease and PAP phosphatase NrnA: PYTT_1073.
L-Homoserine => O-Succinyl-L-homoserine. Succinyl-CoA + L-Homoserine <=> CoA + O-Succinyl-L-homoserine (R01777, EC 2.3.1.46). Catalysed by homoserine O-acetyltransferase/O-succinyltransferase: PYTT_0919.

[Other genes on the map]
PYTT_1618: nmt1-like family [K15553]
PYTT_1620: binding-protein-dependent transport system inner membrane component [K15554]
PYTT_1619: abc transporter [K15555; EC 7.6.2.14]

This pathway is Sulfur metabolism - Akkermansia glycaniphila.
KEGG pathway agl00920
Class: Metabolism > Energy metabolism

[Modules complete in this genome]
Cysteine biosynthesis, serine => cysteine (M00021)
Assimilatory sulfate reduction, sulfate => H2S (M00176)
